Insect hormone biosynthesis - Vespula pensylvanica (western yellowjacket)
KEGG pathway vps00981
Organism: Vespula pensylvanica (western yellowjacket) (Eukaryotes > Animals > Insects > Hymenoptera)
Projected from a reference pathway through KEGG orthologs, so not all of it need apply to this organism.
Class: Metabolism > Metabolism of terpenoids and polyketides

[Juvenile hormone biosynthesis, insects, farnesyl-PP => juvenile hormone III (module M01047, complete in this genome)]
(1) trans,trans-Farnesyl diphosphate => (2E,6E)-Farnesol. trans,trans-Farnesyl diphosphate + 2 H2O <=> (2E,6E)-Farnesol + 2 Orthophosphate (R08144, EC 3.1.3.-). Catalysed by farnesyl diphosphate phosphatase: 122632033.
(2) (2E,6E)-Farnesol => 2-trans,6-trans-Farnesal. (2E,6E)-Farnesol + NADP+ <=> 2-trans,6-trans-Farnesal + NADPH + H+ (R03264, EC 1.1.1.216). Catalysed by NADP+-dependent farnesol dehydrogenase: 122630611, 122632333, 122632334, 122632335, 122632336.
(3) 2-trans,6-trans-Farnesal => Farnesoic acid. 2-trans,6-trans-Farnesal + NAD+ + H2O <=> Farnesoic acid + NADH + H+ (R08146, EC 1.2.1.3). Catalysed by aldehyde dehydrogenase (NAD+): 122628916, Aldh (122634563).
(4) Farnesoic acid => Methyl farnesoate. Farnesoic acid + S-Adenosyl-L-methionine <=> Methyl farnesoate + S-Adenosyl-L-homocysteine (R08147, EC 2.1.1.325). Catalysed by juvenile hormone-III synthase: jhamt (122634682).
(5) Methyl farnesoate => Juvenile hormone III. Methyl farnesoate + [Reduced NADPH---hemoprotein reductase] + Oxygen <=> Juvenile hormone III + [Oxidized NADPH---hemoprotein reductase] + H2O (R08148, EC 1.14.14.127). Catalysed by methyl farnesoate epoxidase / farnesoate epoxidase: 122628798, 122635796.
(6) From the product of step 3: Farnesoic acid => Juvenile hormone III acid. Farnesoic acid + [Reduced NADPH---hemoprotein reductase] + Oxygen <=> Juvenile hormone III acid + [Oxidized NADPH---hemoprotein reductase] + H2O (R10925, EC 1.14.14.128). Catalysed by methyl farnesoate epoxidase / farnesoate epoxidase: 122628798, 122635796.
(7) Juvenile hormone III acid => Juvenile hormone III. Juvenile hormone III acid + S-Adenosyl-L-methionine <=> Juvenile hormone III + S-Adenosyl-L-homocysteine (R08151, EC 2.1.1.325). Catalysed by juvenile hormone-III synthase: jhamt.

[Molting hormone biosynthesis, insects, 2,22,25-trideoxyecdysone => ecdysone => 20-hydroxyecdysone (module M01013, complete in this genome)]
(1) 2,22,25-Trideoxyecdysone <=> 2,22-Dideoxyecdysone (R08133, EC 1.14.-.-). Catalysed by ecdysteroid 25-hydroxylase: phtm (122636493).
(2) 2,22-Dideoxyecdysone => 2-Deoxyecdysone. 2,22-Dideoxyecdysone + Oxygen + 2 Reduced adrenal ferredoxin + 2 H+ <=> 2-Deoxyecdysone + 2 Oxidized adrenal ferredoxin + H2O (R08134, EC 1.14.15.44). Catalysed by 3-dehydro-2,22-dideoxyecdysone 22-hydroxylase: dib (122638191).
(3) 2-Deoxyecdysone <=> Ecdysone (R08135, EC 1.14.-.-). Catalysed by ecdysteroid 2-hydroxylase: sad (122636909).
(4) Ecdysone => 20-Hydroxyecdysone. Ecdysone + Reduced acceptor + Oxygen <=> 20-Hydroxyecdysone + Acceptor + H2O (R02374, EC 1.14.99.22). Catalysed by ecdysone 20-monooxygenase: shd (122633621).

[Further reactions]
- Juvenile hormone III => Juvenile hormone III acid. Juvenile hormone III + H2O <=> Juvenile hormone III acid + Methanol (R08149, EC 3.1.1.59). Catalysed by juvenile-hormone esterase: 122626934.
- Juvenile hormone III acid => (10S)-Juvenile hormone III acid diol. Juvenile hormone III acid + H2O <=> (10S)-Juvenile hormone III acid diol (R08152). Catalysed by juvenile hormone epoxide hydrolase: 122631148.
- Juvenile hormone III => (10S)-Juvenile hormone III diol. Juvenile hormone III + H2O <=> (10S)-Juvenile hormone III diol (R08153). Catalysed by juvenile hormone epoxide hydrolase: 122631148.
- (10S)-Juvenile hormone III diol => (10S)-Juvenile hormone III acid diol. (10S)-Juvenile hormone III diol + H2O <=> (10S)-Juvenile hormone III acid diol + Methanol (R08150, EC 3.1.1.59). Catalysed by juvenile-hormone esterase: 122626934.
- 20-Hydroxyecdysone <=> 20,26-Dihydroxyecdysone (R08143, EC 1.14.-.-). Catalysed by 26-hydroxylase: Cyp18a1 (122636478).
- Cholesterol => 7-Dehydrocholesterol. Cholesterol + Oxygen + NADH + H+ <=> 7-Dehydrocholesterol + NAD+ + 2 H2O (R11007, EC 1.14.19.21). Catalysed by cholesterol 7-desaturase: nvd (122627660).
- 7-Dehydrocholesterol <=> 14alpha-Hydroxy-5beta-cholest-7-ene-3,6-dione (R08132). Catalysed by cytochrome P450 family 307 subfamily A: 122630068.
- 14alpha-Hydroxy-5beta-cholest-7-ene-3,6-dione <=> 2,22-Dideoxy-3-dehydroecdysone (R08136, EC 1.14.-.-). Catalysed by ecdysteroid 25-hydroxylase: phtm.
- 2,22-Dideoxy-3-dehydroecdysone => 3-Dehydro-2-deoxyecdysone. 2,22-Dideoxy-3-dehydroecdysone + Oxygen + 2 Reduced adrenal ferredoxin + 2 H+ <=> 3-Dehydro-2-deoxyecdysone + 2 Oxidized adrenal ferredoxin + H2O (R08138, EC 1.14.15.44). Catalysed by 3-dehydro-2,22-dideoxyecdysone 22-hydroxylase: dib.
- 3-Dehydro-2-deoxyecdysone <=> 3-Dehydroecdysone (R08139, EC 1.14.-.-). Catalysed by ecdysteroid 2-hydroxylase: sad.
- Cholesterol => 7-Dehydrocholesterol. Cholesterol + Oxygen + NADPH + H+ <=> 7-Dehydrocholesterol + NADP+ + 2 H2O (R11008, EC 1.14.19.21). Catalysed by cholesterol 7-desaturase: nvd.

[Modules complete in this genome]
- Molting hormone biosynthesis, insects, 2,22,25-trideoxyecdysone => ecdysone => 20-hydroxyecdysone (M01013)
- Juvenile hormone biosynthesis, insects, farnesyl-PP => juvenile hormone III (M01047)
